Organism: Magnolia biondii
Source: MapMan bin assignment (PLAZA 5.0)

Genes assigned to this bin (7):
MBI15_g36994_MAGBIO, MBI18_g27694_MAGBIO, MBI02_g37322_MAGBIO, MBI10_g24387_MAGBIO, MBI16_g20809_MAGBIO, MBI15_g00657_MAGBIO, MBI14_g24283_MAGBIO

MapMan bin: Lipid metabolism > glycerolipid biosynthesis > phosphatidate > diacylglycerol kinase
Identifier: 5.2.1.4
Parent bin: Lipid metabolism > glycerolipid biosynthesis > phosphatidate
